A KEGG organism pathway
Organism: Sporomusa carbonis (Prokaryotes > Bacteria > other Bacillota > Sporomusa)
Projected from a reference pathway through KEGG orthologs, so not all of it need apply to this organism.

Reactions:
D-Glucose 1-phosphate => UDP-glucose. UTP + D-Glucose 1-phosphate <=> Diphosphate + UDP-glucose (R00289, EC 2.7.7.9). Catalysed by UTP--glucose-1-phosphate uridylyltransferase: gtaB (SCACP_31800).
D-Altronate => 2-Dehydro-3-deoxy-D-gluconate. D-Altronate <=> 2-Dehydro-3-deoxy-D-gluconate + H2O (R01540, EC 4.2.1.7). Catalysed by altronate dehydratase small subunit: garD (SCACP_35730); altronate dehydratase large subunit: uxaA (SCACP_35720).
D-Ribulose 5-phosphate <=> D-Xylulose 5-phosphate (R01529, EC 5.1.3.1). Catalysed by ribulose-phosphate 3-epimerase: rpe (SCACP_17950).
D-Ribulose 1-phosphate <=> Glycerone phosphate + Glycolaldehyde (R12696, EC 4.1.2.17). Catalysed by L-fuculose-phosphate aldolase: drdA (SCACP_12150).

This pathway is Pentose and glucuronate interconversions - Sporomusa carbonis.
KEGG pathway scao00040
Class: Metabolism > Carbohydrate metabolism
